One subsystem of Gut microbiome atlas model msp_1662, a genome-scale metabolic model of unclassified Lachnospiraceae (metagenomic species pangenome msp_1662): 8 reactions.
The model file names no subsystems; reactions are grouped by the subsystem or pathway that their identifiers have in BiGG, VMH, KEGG or MetaCyc, so a group may be only a fragment of its pathway.

reaction | equation | compartment | EC | gene rule | PMID
Taurocholate amidohydrolase | H2O + Taurocholate <-> Taurine + Cholate | cytosol | 3.5.1.24 | - | -
chenodeoxycholoyltaurine amidohydrolase | H2O + Taurochenodeoxycholate <-> Taurine + Chenodiol | cytosol | 3.5.1.24, 3.5.1.74 | - | -
Glycochenodeoxycholate amidohydrolase | H2O + Glycochenodeoxycholate <-> Glycine + Chenodiol | cytosol | 3.5.1.24 | - | -
Glycocholate amidohydrolase | H2O + Glycocholate <-> Glycine + Cholate | cytosol | 3.5.1.24 | - | -
3alpha,7alpha-Dihydroxy-5beta-cholestane:NAD+ oxidoreductase | NADH + H+ + 7alpha-Hydroxy-5beta-cholestan-3-one -> NAD + 5beta-Cholestane-3alpha,7alpha-diol | cytosol | 1.1.1.50, 1.1.1.53 | - | -
3alpha,7alpha-Dihydroxy-5beta-cholestane:NADP+ oxidoreductase | NADPH + H+ + 7alpha-Hydroxy-5beta-cholestan-3-one -> NADP + 5beta-Cholestane-3alpha,7alpha-diol | cytosol | 1.1.1.50, 1.1.1.53 | - | -
3alpha,7alpha,12alpha-Trihydroxy-5beta-cholestane:NAD+ | NADH + H+ + 7alpha,12alpha-Dihydroxy-5beta-cholestan-3-one -> NAD + 3alpha,7alpha,12alpha-Trihydroxycoprostane | cytosol | 1.1.1.50, 1.1.1.53 | - | -
3alpha,7alpha,12alpha-Trihydroxy-5beta-cholestane:NADP+ | NADPH + H+ + 7alpha,12alpha-Dihydroxy-5beta-cholestan-3-one -> NADP + 3alpha,7alpha,12alpha-Trihydroxycoprostane | cytosol | 1.1.1.50, 1.1.1.53 | - | -

Subsystem: Primary bile acid biosynthesis